Organism: Aneurinibacillus aneurinilyticus ATCC 12856. Proteins placed by automatic annotation (unreviewed entries).

Sub-pathway: alpha-ribazole from 5,6-dimethylbenzimidazole
Step 1 of 2: nicotinate-nucleotide--dimethylbenzimidazole phosphoribosyltransferase (EC 2.4.2.21). Genes: cobT (HMPREF0083_04251, U1YA83)
  5,6-dimethylbenzimidazole + nicotinate beta-D-ribonucleotide = alpha-ribazole 5'-phosphate + nicotinate + H(+) [RHEA:11196]

Pathway: alpha-ribazole biosynthesis (nucleoside biosynthesis) in Aneurinibacillus aneurinilyticus ATCC 12856.
